Gibberellin biosynthesis III (early C-13 hydroxylation)

Organism: Malus domestica
Source: Plant Reactome R-MDO-1119294; GO: gibberellin biosynthetic process (GO:0009686)

Inferred computationally, by protein orthology, from the curated rice pathway; names of forms and residue numbers follow that pathway's proteins.

Parent pathway: Hormone signaling, transport, and metabolism

Steps in order:

(1) GA53+O2+alpha-ketoglutarate->GA44+CO2+succinate
Inputs: GA53 + O2 + 2OG
Outputs: GA44 + CO2 + SUCCA
Compartment: cytosol
Catalysed by: gibberellin 20-oxidase, gibberellin 2-beta-dioxygenase activity (EC 1.14.11.13)
Where:
  GA53 = gibberellin A53
  2OG = 2-oxoglutarate(2-)
  GA44 = gibberellin A44
  SUCCA = succinate(2-)
  gibberellin 20-oxidase = any of Homologues of gibberellin 2-beta-dioxygenase 7 (LOC_OS07G01340.1), Homologues of oxidoreductase (LOC_OS01G09300.1)
  Homologues of gibberellin 2-beta-dioxygenase 7 (LOC_OS07G01340.1) = any of MD05G0285700, LOC103430113, MD10G0267600, MD03G0173400
  Homologues of oxidoreductase (LOC_OS01G09300.1) = any of LOC103406787, MD15G0170800
Leads to: step 2

(2) GA44+alpha-ketoglutarate+O2->GA19+succinate+CO2
Inputs: GA44 + O2 + 2OG
Outputs: GA19 + CO2 + SUCCA
Compartment: cytosol
Catalysed by: gibberellin 20-oxidase, gibberellin 2-beta-dioxygenase activity (EC 1.14.11.13)
Where:
  GA19 = gibberellin A19
Leads to: step 4, step 3

(3) GA19+O2+alpha-ketoglutarate->GA20+CO2+succinate
Inputs: GA19 + O2 + 2OG
Outputs: GA20 + CO2 + SUCCA
Compartment: cytosol
Where:
  GA20 = gibberellin A20

(4) GA19+O2+alpha-ketoglutarate->GA17+succinate+CO2
Inputs: GA19 + O2 + 2OG
Outputs: GA17 + CO2 + SUCCA
Compartment: cytosol
Catalysed by: gibberellin 20-oxidase, gibberellin 2-beta-dioxygenase activity (EC 1.14.11.13)
Where:
  GA17 = gibberellin A17

Genes (6): LOC103406787, LOC103430113, MD03G0173400, MD05G0285700, MD10G0267600, MD15G0170800